MapMan bin: Lipid metabolism > fatty acid biosynthesis > mitochondrial fatty acid synthase (mtFAS) system > phosphopantetheinyl transferase (mtPPT)
Species: Oryza sativa ssp. indica
Database: MapMan bin assignment (PLAZA 5.0)
Identifier: 5.1.5.2
Parent bin: Lipid metabolism > fatty acid biosynthesis > mitochondrial fatty acid synthase (mtFAS) system

Genes assigned to this bin (1):
- OsR498G0815521900.01
